Gene set: KEGG_CYCLOPROPANE-FATTY-ACYL-PHOSPHOLIPID_SYNTHASE
Species: Populus trichocarpa
Database: PlantGSEA
Description: cyclopropane-fatty-acyl-phospholipid synthase

Genes (2):
Potri.010G067900, Potri.008G170300
